N-acetylmuramate degradation in Aestuariibaculum sediminum

Class: Amino-sugar metabolism. Proteins placed by automatic annotation (unreviewed entries).

Member: N-acetylmuramic acid 6-phosphate etherase (EC 4.2.1.126). Genes: murQ (ICJ83_15595, A0A8J6Q0V5), murQ (ICJ83_14390, A0A8J6Q3A7)
  N-acetyl-D-muramate 6-phosphate + H2O = N-acetyl-D-glucosamine 6-phosphate + (R)-lactate [RHEA:26410]
